EMBL GEMs Paracoccus chinensis CGMCC 1 7655: Glutamate metabolism
Organism: Paracoccus chinensis CGMCC 1 7655
4 reactions and 6 genes.
The model file names no subsystems; reactions are grouped by the subsystem or pathway that their identifiers have in BiGG, VMH, KEGG or MetaCyc, so a group may be only a fragment of its pathway.

reaction | equation | compartment | EC | gene rule | PMID
GLNS: Glutamine synthetase | ATP + L-Glutamate + Ammonium → ADP + L-Glutamine + H+ + Phosphate | cytosol | 6.3.1.2 | WP_090752354.1 or WP_090754735.1 | -
GLUSy: Glutamate synthase (NADPH) | 2-Oxoglutarate + L-Glutamine + H+ + NADPH → 2 L-Glutamate + NADP+ | cytosol | 1.4.1.13 | WP_090751466.1 and WP_090751471.1 | -
GLUDxi: Glutamate dehydrogenase  NAD | L-Glutamate + H2O + NAD+ → 2-Oxoglutarate + H+ + NADH + Ammonium | cytosol | 1.4.1.4 | WP_090754862.1 | -
GLUDy: Glutamate dehydrogenase (NADP) | L-Glutamate + H2O + NADP+ ⇌ 2-Oxoglutarate + H+ + NADPH + Ammonium | cytosol | 1.4.1.4 | WP_090751531.1 | -